Path2Models BMID000000140301: Phenylpropanoid biosynthesis
Organism: Borrelia recurrentis (strain A1)
1 reaction.
The model assigns no subsystems; reactions are grouped by the KEGG pathway of their KEGG reaction, so a group may be only a fragment of its pathway. Arrows are two-way because the pipeline did not curate directions.

1. R04999 (MNXR15869_i)
   H2O + coumarin <-> H(+) + cis-2-coumarate  (intracellular)
   KEGG R04999